Complex: Predicted complex GAD2-NUFIP1-ZNHIT3
Organism: Homo sapiens
Complex Portal accession: CPX-13317

Components:
GAD2 (Glutamate decarboxylase 2, UniProt Q05329)
ZNHIT3 (Zinc finger HIT domain-containing protein 3, UniProt Q15649)
NUFIP1 (FMR1-interacting protein NUFIP1, UniProt Q9UHK0)

hu.MAP: huMAP3_01002.1
Evidence: machine learning method evidence used in automatic assertion (ECO:0008004)